Phenylalanine, tyrosine and tryptophan biosynthesis - Candidatus Methylacidiphilum fumarolicum
KEGG pathway mfh00400
Organism: Candidatus Methylacidiphilum fumarolicum (Prokaryotes > Bacteria > Verrucomicrobiota > Methylacidiphilum)
Projected from a reference pathway through KEGG orthologs, so not all of it need apply to this organism.
Class: Metabolism > Amino acid metabolism

Shikimate pathway, phosphoenolpyruvate + erythrose-4P => chorismate (module M00022, complete in this genome)
1) Phosphoenolpyruvate + D-Erythrose 4-phosphate => 2-Dehydro-3-deoxy-D-arabino-heptonate 7-phosphate. Phosphoenolpyruvate + D-Erythrose 4-phosphate + H2O <=> 2-Dehydro-3-deoxy-D-arabino-heptonate 7-phosphate + Orthophosphate (R01826, EC 2.5.1.54). Catalysed by 3-deoxy-7-phosphoheptulonate synthase: aroF (MFUM_1614).
2) 2-Dehydro-3-deoxy-D-arabino-heptonate 7-phosphate => 3-Dehydroquinate. 2-Dehydro-3-deoxy-D-arabino-heptonate 7-phosphate <=> 3-Dehydroquinate + Orthophosphate (R03083, EC 4.2.3.4). Catalysed by 3-dehydroquinate synthase: aroB (MFUM_1103).
3) 3-Dehydroquinate <=> 3-Dehydroshikimate. 3-Dehydroquinate <=> 3-Dehydroshikimate + H2O (R03084, EC 4.2.1.10). Catalysed by 3-dehydroquinate dehydratase I: MFUM_2010.
4) 3-Dehydroshikimate <=> Shikimate. Shikimate + NADP+ <=> 3-Dehydroshikimate + NADPH + H+ (R02413, EC 1.1.1.25). Catalysed by shikimate dehydrogenase: aroE (MFUM_2509).
5) Shikimate => Shikimate 3-phosphate. ATP + Shikimate <=> ADP + Shikimate 3-phosphate (R02412, EC 2.7.1.71). Catalysed by shikimate kinase: aroK (MFUM_2274).
6) Shikimate 3-phosphate <=> 5-O-(1-Carboxyvinyl)-3-phosphoshikimate. Phosphoenolpyruvate + Shikimate 3-phosphate <=> Orthophosphate + 5-O-(1-Carboxyvinyl)-3-phosphoshikimate (R03460, EC 2.5.1.19). Catalysed by 3-phosphoshikimate 1-carboxyvinyltransferase: cmk (MFUM_1247).
7) 5-O-(1-Carboxyvinyl)-3-phosphoshikimate => Chorismate. 5-O-(1-Carboxyvinyl)-3-phosphoshikimate <=> Chorismate + Orthophosphate (R01714, EC 4.2.3.5). Catalysed by chorismate synthase: aroC (MFUM_2275).

Tryptophan biosynthesis, chorismate => tryptophan (module M00023, complete in this genome)
1) Chorismate => Anthranilate. Chorismate + Ammonia <=> Anthranilate + Pyruvate + H2O (R00985, EC 4.1.3.27). Catalysed by anthranilate synthase component I: trpE (MFUM_0661); anthranilate synthase component II: pabA (MFUM_0662). Alternatively: Chorismate + L-Glutamine <=> Anthranilate + Pyruvate + L-Glutamate (R00986, EC 4.1.3.27). Catalysed by anthranilate synthase component I: trpE; anthranilate synthase component II: pabA.
2) Anthranilate <=> N-(5-Phospho-D-ribosyl)anthranilate. N-(5-Phospho-D-ribosyl)anthranilate + Diphosphate <=> Anthranilate + 5-Phospho-alpha-D-ribose 1-diphosphate (R01073, EC 2.4.2.18). Catalysed by anthranilate phosphoribosyltransferase: trpD (MFUM_1925).
3) N-(5-Phospho-D-ribosyl)anthranilate <=> 1-(2-Carboxyphenylamino)-1-deoxy-D-ribulose 5-phosphate (R03509, EC 5.3.1.24). Catalysed by phosphoribosylanthranilate isomerase: trpF (MFUM_0318).
4) 1-(2-Carboxyphenylamino)-1-deoxy-D-ribulose 5-phosphate <=> Indoleglycerol phosphate. 1-(2-Carboxyphenylamino)-1-deoxy-D-ribulose 5-phosphate <=> Indoleglycerol phosphate + CO2 + H2O (R03508, EC 4.1.1.48). Catalysed by indole-3-glycerol phosphate synthase: trpC (MFUM_0317).
5) Indoleglycerol phosphate <=> L-Tryptophan. L-Serine + Indoleglycerol phosphate <=> L-Tryptophan + D-Glyceraldehyde 3-phosphate + H2O (R02722, EC 4.2.1.20). Catalysed by tryptophan synthase alpha chain: trpA (MFUM_2395); tryptophan synthase beta chain: trpB (MFUM_0319).

Tyrosine biosynthesis, chorismate => arogenate => tyrosine (module M00040, partly present)
1) Chorismate <=> Prephenate (R01715, EC 5.4.99.5). Catalysed by chorismate mutase / prephenate dehydratase: MFUM_1159.
2) Prephenate => L-Arogenate. Reaction R01731. No gene is listed for this step.
3) L-Arogenate => L-Tyrosine. L-Arogenate + NAD+ <=> L-Tyrosine + CO2 + NADH + H+ (R00732, EC 1.3.1.43). Catalysed by cyclohexadieny/prephenate dehydrogenase: MFUM_2244.

Further reactions
* Prephenate => Phenylpyruvate. Prephenate <=> Phenylpyruvate + H2O + CO2 (R01373, EC 4.2.1.51). Catalysed by chorismate mutase / prephenate dehydratase: MFUM_1159.
* Phenylpyruvate <=> L-Phenylalanine. L-Phenylalanine + 2-Oxoglutarate <=> Phenylpyruvate + L-Glutamate (R00694, EC 2.6.1.1, 2.6.1.9). Catalysed by aspartate aminotransferase: aspC (MFUM_1643); histidinol-phosphate aminotransferase: hisC (MFUM_2243).
* Prephenate <=> 3-(4-Hydroxyphenyl)pyruvate. Prephenate + NAD+ <=> 3-(4-Hydroxyphenyl)pyruvate + CO2 + NADH + H+ (R01728, EC 1.3.1.12). Catalysed by cyclohexadieny/prephenate dehydrogenase: MFUM_2244.
* 3-(4-Hydroxyphenyl)pyruvate <=> L-Tyrosine. L-Tyrosine + 2-Oxoglutarate <=> 3-(4-Hydroxyphenyl)pyruvate + L-Glutamate (R00734, EC 2.6.1.1, 2.6.1.9). Catalysed by aspartate aminotransferase: aspC; histidinol-phosphate aminotransferase: hisC.
* L-Arogenate => L-Phenylalanine. L-Arogenate <=> L-Phenylalanine + H2O + CO2 (R00691, EC 4.2.1.51). Catalysed by chorismate mutase / prephenate dehydratase: MFUM_1159.
* Indoleglycerol phosphate <=> Indole. Indoleglycerol phosphate <=> Indole + D-Glyceraldehyde 3-phosphate (R02340, EC 4.2.1.20). Catalysed by tryptophan synthase alpha chain: trpA; tryptophan synthase beta chain: trpB.
* Indole => L-Tryptophan. L-Serine + Indole <=> L-Tryptophan + H2O (R00674, EC 4.2.1.20). Catalysed by tryptophan synthase alpha chain: trpA; tryptophan synthase beta chain: trpB.
* D-Fructose 1,6-bisphosphate => 6-Deoxy-5-ketofructose 1-phosphate. Methylglyoxal + D-Fructose 1,6-bisphosphate <=> D-Glyceraldehyde 3-phosphate + 6-Deoxy-5-ketofructose 1-phosphate (R10049, EC 2.2.1.11). Catalysed by fructose-bisphosphate aldolase / 6-deoxy-5-ketofructose 1-phosphate synthase: MFUM_0234.
* D-Fructose 1-phosphate => 6-Deoxy-5-ketofructose 1-phosphate. Methylglyoxal + D-Fructose 1-phosphate <=> D-Glyceraldehyde + 6-Deoxy-5-ketofructose 1-phosphate (R10050, EC 2.2.1.11). Catalysed by fructose-bisphosphate aldolase / 6-deoxy-5-ketofructose 1-phosphate synthase: MFUM_0234.

Modules complete in this genome
* Shikimate pathway, phosphoenolpyruvate + erythrose-4P => chorismate (M00022)
* Tryptophan biosynthesis, chorismate => tryptophan (M00023)
